A KEGG organism pathway
Organism: Psychroflexus sp. ALD_RP9 (Prokaryotes > Bacteria > Bacteroidota > Psychroflexus)
Projected from a reference pathway through KEGG orthologs, so not all of it need apply to this organism.
Only part of this genome's gene assignments is listed here.

Interactions and regulation (reference wiring, genes placed by orthology)
Key: -> activation, -| inhibition, => induced expression, =| repressed expression, --- binding, -+- dissociation, ..> indirect effect, -/- lost interaction, ... state change.
IMZ30_03960 [acrB] --- IMZ30_05000 [tolC]
lpxA -> KDO2-lipid A

Genes
lpxA (IMZ30_11710): acyl-ACP--UDP-N-acetylglucosamine O-acyltransferase [K00677; EC 2.3.1.129]
IMZ30_00905: N-acetylmuramoyl-L-alanine amidase [K01448; EC 3.5.1.28]
IMZ30_00250: peptidylprolyl isomerase [K03767; EC 5.2.1.8]
IMZ30_01995: peptidylprolyl isomerase [K03767; EC 5.2.1.8]
IMZ30_09825: peptidylprolyl isomerase [K03767; EC 5.2.1.8]
IMZ30_05000: TolC family protein [K12340]
IMZ30_03960: efflux RND transporter permease subunit [K18138]

This pathway is Cationic antimicrobial peptide (CAMP) resistance - Psychroflexus sp. ALD_RP9.
KEGG pathway psyd01503
Class: Human Diseases > Drug resistance: antimicrobial
